Molybdopterin biosynthesis in Aurantimonas HBX-1

Genome GCF_021391535.1 (Alphaproteobacteria); 11 of 12 orthologous groups present.

- ModA, ABC-type molybdate transport system, periplasmic component (COG0725): LXB15_RS13135 (WP_233948882.1, 232 aa), LXB15_RS17400 (WP_233949640.1, 258 aa)
- ModB, ABC-type molybdate transport system, permease component (COG4149): LXB15_RS17405 (WP_233949641.1, 237 aa)
- ModC, ABC-type molybdate transport system, ATPase component (COG4148): LXB15_RS17410 (WP_233949642.1, 367 aa)
- MoaA, GTP 3',8-cyclase MoaA (COG2896; EC 4.1.99.22): LXB15_RS06215 (WP_233951708.1, 347 aa)
  GTP + AH2 + S-adenosyl-L-methionine = (8S)-3',8-cyclo-7,8-dihydroguanosine 5'-triphosphate + 5'-deoxyadenosine + L-methionine + A + H(+)
- MoaC, Molybdenum cofactor biosynthesis enzyme MoaC (COG0315; EC 4.6.1.17): LXB15_RS09100 (WP_233952665.1, 163 aa)
  (8S)-3',8-cyclo-7,8-dihydroguanosine 5'-triphosphate = cyclic pyranopterin phosphate + diphosphate
- MoaE, Molybdopterin synthase catalytic subunit MoaE (COG0314; EC 2.8.1.12): LXB15_RS10860 (WP_233948479.1, 157 aa)
  2 [molybdopterin-synthase sulfur-carrier protein]-C-terminal-Gly-aminoethanethioate + cyclic pyranopterin phosphate + H2O = molybdopterin + 2 [molybdopterin-synthase sulfur-carrier protein]-C-terminal Gly-Gly + 2 H(+)
- MoaD, Molybdopterin synthase sulfur carrier subunit MoaD (COG1977; EC 2.8.1.12): LXB15_RS10855 (WP_233948478.1, 83 aa)
  2 [molybdopterin-synthase sulfur-carrier protein]-C-terminal-Gly-aminoethanethioate + cyclic pyranopterin phosphate + H2O = molybdopterin + 2 [molybdopterin-synthase sulfur-carrier protein]-C-terminal Gly-Gly + 2 H(+)
- MobA, Molybdopterin-guanine dinucleotide biosynthesis protein A (COG0746; EC 2.7.7.77): LXB15_RS05990 (WP_233951653.1, 212 aa)
  Mo-molybdopterin + GTP + H(+) = Mo-molybdopterin guanine dinucleotide + diphosphate
- ThiF, Molybdopterin biosynthesis adenylyltransferase (COG0476; EC 2.7.7.80): LXB15_RS18290 (WP_233949799.1, 254 aa)
  [molybdopterin-synthase sulfur-carrier protein]-C-terminal Gly-Gly + ATP + H(+) = [molybdopterin-synthase sulfur-carrier protein]-C-terminal Gly-Gly-AMP + diphosphate
- MoeA, Molybdopterin Mo-transferase (COG0303; EC 2.10.1.1): LXB15_RS05980 (WP_233951651.1, 418 aa), LXB15_RS05995 (WP_233951654.1, 654 aa), LXB15_RS06000 (WP_233951655.1, 378 aa), LXB15_RS07940 (WP_233952238.1, 539 aa), LXB15_RS09105 (WP_233952668.1, 403 aa)
  adenylyl-molybdopterin + molybdate = Mo-molybdopterin + AMP + H(+)
- MoaB, Molybdopterin adenylyltransferase MoaB/MogA (COG0521; EC 2.7.7.75): LXB15_RS15950 (WP_233949376.1, 181 aa)
  molybdopterin + ATP + H(+) = adenylyl-molybdopterin + diphosphate
Not found in this genome: MobB (COG1763)
